Carbon fixation in photosynthetic organisms - Paenibacillus elgii
KEGG pathway pelg00710
Organism: Paenibacillus elgii (Prokaryotes > Bacteria > Bacilli > Paenibacillus)
The steps and any description are KEGG's general ones. This genome's genes are matched to them by orthology.
Only part of this genome's gene assignments is listed here.
Class: Metabolism > Energy metabolism

## CAM (Crassulacean acid metabolism), dark (module M00168, complete in this genome)
1. Phosphoenolpyruvate + CO2 => Oxaloacetate. Orthophosphate + Oxaloacetate <=> H2O + Phosphoenolpyruvate + CO2 (R00345, EC 4.1.1.31). Catalysed by phosphoenolpyruvate carboxylase: ppc (ACJ7K1_34580).
2. Oxaloacetate => (S)-Malate. (S)-Malate + NAD+ <=> Oxaloacetate + NADH + H+ (R00342, EC 1.1.1.37). Catalysed by malate dehydrogenase: mdh (ACJ7K1_08520).

## Reductive pentose phosphate cycle (Calvin cycle) (module M00165, partly present)
1. CO2 + D-Ribulose 1,5-bisphosphate => 3-Phospho-D-glycerate. Reaction R00024.
2. 3-Phospho-D-glycerate => 3-Phospho-D-glyceroyl phosphate. Reaction R01512.
3. 3-Phospho-D-glyceroyl phosphate => D-Glyceraldehyde 3-phosphate. D-Glyceraldehyde 3-phosphate + Orthophosphate + NAD+ <=> 3-Phospho-D-glyceroyl phosphate + NADH + H+ (R01061, EC 1.2.1.12, 1.2.1.59). Catalysed by glyceraldehyde 3-phosphate dehydrogenase (phosphorylating): gap (ACJ7K1_30180); glyceraldehyde-3-phosphate dehydrogenase (NAD(P)+) (phosphorylating): gap (ACJ7K1_02625). Alternatively: D-Glyceraldehyde 3-phosphate + Orthophosphate + NADP+ <=> 3-Phospho-D-glyceroyl phosphate + NADPH + H+ (R01063, EC 1.2.1.59). Catalysed by glyceraldehyde-3-phosphate dehydrogenase (NAD(P)+) (phosphorylating): gap.
4. D-Glyceraldehyde 3-phosphate <=> Glycerone phosphate (R01015, EC 5.3.1.1). Catalysed by triosephosphate isomerase (TIM): tpiA (ACJ7K1_30170).
5. D-Glyceraldehyde 3-phosphate + Glycerone phosphate => D-Fructose 1,6-bisphosphate. D-Fructose 1,6-bisphosphate <=> Glycerone phosphate + D-Glyceraldehyde 3-phosphate (R01068, EC 4.1.2.13). Catalysed by fructose-bisphosphate aldolase, class II: fba (ACJ7K1_04420), fba (ACJ7K1_30480).
6. D-Fructose 1,6-bisphosphate => D-Fructose 6-phosphate. D-Fructose 1,6-bisphosphate + H2O <=> D-Fructose 6-phosphate + Orthophosphate (R00762, EC 3.1.3.11). Catalysed by fructose-1,6-bisphosphatase II: glpX (ACJ7K1_26170).
7. D-Fructose 6-phosphate + D-Glyceraldehyde 3-phosphate <=> D-Erythrose 4-phosphate + D-Xylulose 5-phosphate (R01067, EC 2.2.1.1). Catalysed by transketolase: tkt (ACJ7K1_28345).
8. D-Erythrose 4-phosphate + Glycerone phosphate => Sedoheptulose 1,7-bisphosphate. Sedoheptulose 1,7-bisphosphate <=> Glycerone phosphate + D-Erythrose 4-phosphate (R01829, EC 4.1.2.13). Catalysed by fructose-bisphosphate aldolase, class II: fba.
9. From the product of step 7: D-Erythrose 4-phosphate + D-Fructose 6-phosphate => Sedoheptulose 7-phosphate + D-Glyceraldehyde 3-phosphate. Sedoheptulose 7-phosphate + D-Glyceraldehyde 3-phosphate <=> D-Erythrose 4-phosphate + D-Fructose 6-phosphate (R08575, EC 2.2.1.2). Catalysed by transaldolase: fsa (ACJ7K1_09725).
10. From the product of step 8: Sedoheptulose 1,7-bisphosphate => Sedoheptulose 7-phosphate. Reaction R01845.
11. Sedoheptulose 7-phosphate + D-Glyceraldehyde 3-phosphate <=> D-Ribose 5-phosphate + D-Xylulose 5-phosphate (R01641, EC 2.2.1.1). Catalysed by transketolase: tkt.
12. D-Ribose 5-phosphate <=> D-Ribulose 5-phosphate (R01056, EC 5.3.1.6). Catalysed by ribose 5-phosphate isomerase A: rpiA (ACJ7K1_34765); ribose 5-phosphate isomerase B: rpiB (ACJ7K1_33130).
13. From the product of step 11: D-Xylulose 5-phosphate => D-Ribulose 5-phosphate. D-Ribulose 5-phosphate <=> D-Xylulose 5-phosphate (R01529, EC 5.1.3.1). Catalysed by ribulose-phosphate 3-epimerase: rpe (ACJ7K1_19305).
14. D-Ribulose 5-phosphate => D-Ribulose 1,5-bisphosphate. Reaction R01523.

## Further reactions
* Pyruvate => Phosphoenolpyruvate. ATP + Pyruvate + Orthophosphate <=> AMP + Phosphoenolpyruvate + Diphosphate (R00206, EC 2.7.9.1). Catalysed by pyruvate, orthophosphate dikinase: ppdK (ACJ7K1_10930).
* Oxaloacetate => Phosphoenolpyruvate. ATP + Oxaloacetate <=> ADP + Phosphoenolpyruvate + CO2 (R00341, EC 4.1.1.49). Catalysed by phosphoenolpyruvate carboxykinase (ATP): pckA (ACJ7K1_11010).

## Modules complete in this genome
* CAM (Crassulacean acid metabolism), dark (M00168)
